Gluconeogenesis in Halovivax asiaticus JCM 14624

Class: Carbohydrate biosynthesis. Proteins placed by automatic annotation (unreviewed entries).

Member: pyruvate, water dikinase (EC 2.7.9.2). Genes: C479_02976 (M0BVS4)
  pyruvate + ATP + H2O = phosphoenolpyruvate + AMP + phosphate + 2 H(+) [RHEA:11364]
Member: glucose-6-phosphate isomerase (EC 5.3.1.9). Genes: pgi (C479_09613, M0BL90)
  alpha-D-glucose 6-phosphate = beta-D-fructose 6-phosphate [RHEA:11816]
Member: triose-phosphate isomerase (EC 5.3.1.1). Genes: tpiA (C479_00075, M0BVW4)
  D-glyceraldehyde 3-phosphate = dihydroxyacetone phosphate [RHEA:18585]
Member: phosphoenolpyruvate carboxykinase (ATP) (EC 4.1.1.49). Genes: C479_01601 (M0BV45)
  oxaloacetate + ATP = phosphoenolpyruvate + ADP + CO2 [RHEA:18617]
